Cell wall organisation > lignin > monolignol biosynthesis > ferulate 5-hydroxylase (F5H)
Lactuca sativa, MapMan bin assignment (PLAZA 5.0)

Identifier: 21.6.1.6
Parent bin: Cell wall organisation > lignin > monolignol biosynthesis

Genes assigned to this bin (2):
- Lsat_1_v5_gn_3_73580
- Lsat_1_v5_gn_4_152320
